Glycosylphosphatidylinositol-anchor biosynthesis in Tropilaelaps mercedesae

Class: Glycolipid biosynthesis. Proteins placed by automatic annotation (unreviewed entries).

Other members. Genes: BIW11_02368 (A0A1V9WYQ9), BIW11_14176 (A0A1V9WZ20), BIW11_13586 (A0A1V9X1G7), BIW11_12345 (A0A1V9X7F5), BIW11_09834 (A0A1V9XI99), BIW11_09735 (A0A1V9XJ62), BIW11_03269 (A0A1V9XPH0), BIW11_00796 (A0A1V9XPN9), BIW11_07967 (A0A1V9XRT7), BIW11_06491 (A0A1V9XXX6), BIW11_00273 (A0A1V9XZ47), BIW11_05952 (A0A1V9Y064)
